Oxidative phosphorylation - Spiroplasma floricola
KEGG pathway sfz00190
Organism: Spiroplasma floricola (Prokaryotes > Bacteria > Mycoplasmatota > Spiroplasma)
The steps and any description are KEGG's general ones. This genome's genes are matched to them by orthology.
Class: Metabolism > Energy metabolism

## Genes
- atpA (SFLOR_v1c00570): F0F1 ATP synthase subunit alpha [K02111; EC 7.1.2.2, 7.2.2.1]
- atpD (SFLOR_v1c00590): F0F1 ATP synthase subunit beta [K02112; EC 7.1.2.2, 7.2.2.1]
- atpG (SFLOR_v1c00580): F0F1 ATP synthase subunit gamma [K02115]
- atpH (SFLOR_v1c00560): F0F1 ATP synthase subunit delta [K02113]
- atpC (SFLOR_v1c00600): F0F1 ATP synthase subunit epsilon [K02114]
- atpB (SFLOR_v1c00530): F0F1 ATP synthase subunit A [K02108]
- atpF (SFLOR_v1c00550): F0F1 ATP synthase subunit B [K02109]
- atpE (SFLOR_v1c00540): F0F1 ATP synthase subunit C [K02110]
- ppa (SFLOR_v1c03140): inorganic pyrophosphatase [K01507; EC 3.6.1.1]

## Modules complete in this genome
- F-type ATPase, prokaryotes and chloroplasts (M00157)
